Organism: Marinomonas hwangdonensis. Proteins placed by automatic annotation (unreviewed entries).

Sub-pathway: 2-amino-4-hydroxy-6-hydroxymethyl-7,8-dihydropteridine diphosphate from 7,8-dihydroneopterin triphosphate
Step 3 of 4: dihydroneopterin aldolase (EC 4.1.2.25); 7,8-dihydroneopterin epimerase (EC 5.1.99.8). Genes: folB (EBI00_01175, A0A3M8QD22)
  7,8-dihydroneopterin = 6-hydroxymethyl-7,8-dihydropterin + glycolaldehyde [RHEA:10540]
  7,8-dihydroneopterin = 7,8-dihydromonapterin [RHEA:45328]

Sub-pathway: 7,8-dihydrofolate from 2-amino-4-hydroxy-6-hydroxymethyl-7,8-dihydropteridine diphosphate and 4-aminobenzoate
Step 1 of 2: dihydropteroate synthase (EC 2.5.1.15). Genes: folP (EBI00_01050, A0A3M8Q9H6)
  (7,8-dihydropterin-6-yl)methyl diphosphate + 4-aminobenzoate = 7,8-dihydropteroate + diphosphate [RHEA:19949]
Step 2 of 2: tetrahydrofolate synthase (EC 6.3.2.17); dihydrofolate synthase (EC 6.3.2.12). Genes: EBI00_10675 (A0A3M8Q4R3)
  (6S)-5,6,7,8-tetrahydrofolyl-(gamma-L-Glu)(n) + L-glutamate + ATP = (6S)-5,6,7,8-tetrahydrofolyl-(gamma-L-Glu)(n+1) + ADP + phosphate + H(+) [RHEA:10580]
  7,8-dihydropteroate + L-glutamate + ATP = 7,8-dihydrofolate + ADP + phosphate + H(+) [RHEA:23584]
  10-formyltetrahydrofolyl-(gamma-L-Glu)(n) + L-glutamate + ATP = 10-formyltetrahydrofolyl-(gamma-L-Glu)(n+1) + ADP + phosphate + H(+) [RHEA:51904]
  (6R)-5,10-methylenetetrahydrofolyl-(gamma-L-Glu)(n) + L-glutamate + ATP = (6R)-5,10-methylenetetrahydrofolyl-(gamma-L-Glu)(n+1) + ADP + phosphate + H(+) [RHEA:51912]

Sub-pathway: 5,6,7,8-tetrahydrofolate from 7,8-dihydrofolate
Step 1 of 1: dihydrofolate reductase (EC 1.5.1.3). Genes: EBI00_09500 (A0A3M8Q2W4)
  (6S)-5,6,7,8-tetrahydrofolate + NADP(+) = 7,8-dihydrofolate + NADPH + H(+) [RHEA:15009]

Not placed at a step:
Other members. Genes: folK (EBI00_14200, A0A3M8PXW7)

Pathway: tetrahydrofolate biosynthesis (cofactor biosynthesis) in Marinomonas hwangdonensis.
